Other Amino Acid Metabolism in Spirosoma endophyticum DSM 26130
Subsystem of EMBL GEMs Spirosoma endophyticum DSM 26130, a genome-scale metabolic model of Spirosoma endophyticum DSM 26130. It holds 4 reactions and 4 genes.
The model file names no subsystems; reactions are grouped by the subsystem or pathway that their identifiers have in BiGG, VMH, KEGG or MetaCyc, so a group may be only a fragment of its pathway.

1. Amidase (AMID4), EC 3.5.1.4
   H2O + Acetamide -> Acetate + Ammonium  (cytosol)
   Genes: WP_093827413.1

2. Choline dehydrogenase (CHOLD), EC 1.1.1.1
   Choline + NAD+ -> Betaine aldehyde + H+ + NADH  (cytosol)
   Genes: WP_093826491.1

3. D amino acid oxidase (DALAOX), EC 1.4.3.3
   D-Alanine + H2O + O2 -> Hydrogen peroxide + Ammonium + Pyruvate  (cytosol)
   Genes: WP_093826966.1

4. G glutamyltransferase (GTMLT), EC 2.3.2.2
   L-Alanine + Reduced glutathione -> Cys-Gly + 5 L Glutamyl L alanine  (cytosol)
   Genes: WP_093826566.1

Genes: WP_093827413.1, WP_093826491.1, WP_093826966.1, WP_093826566.1